Threonine and Lysine Metabolism in Oenococcus oeni PSU 1
Subsystem of EMBL GEMs Oenococcus oeni PSU 1, a genome-scale metabolic model of Oenococcus oeni PSU 1. It holds 13 reactions and 11 genes.
The model file names no subsystems; reactions are grouped by the subsystem or pathway that their identifiers have in BiGG, VMH, KEGG or MetaCyc, so a group may be only a fragment of its pathway.

1. Aspartate kinase (ASPK), EC 2.7.2.4
   L-Aspartate + ATP <=> 4-Phospho-L-aspartate + ADP  (cytosol)

2. Aspartate-semialdehyde dehydrogenase (ASAD), EC 1.2.1.11
   L-Aspartate 4-semialdehyde + Nicotinamide adenine dinucleotide phosphate + Phosphate <=> 4-Phospho-L-aspartate + H+ + Nicotinamide adenine dinucleotide phosphate - reduced  (cytosol)
   Genes: WP_011677550.1

3. L-allo-threonine dehydrogenase (ATHRDHr), EC 1.1.1.381
   L-Allo-threonine + Nicotinamide adenine dinucleotide phosphate <=> L-2-Amino-3-oxobutanoate + H+ + Nicotinamide adenine dinucleotide phosphate - reduced  (cytosol)
   Genes: J3U91_RS06845 or J3U91_RS06590 or J3U91_RS08110

4. Homoserine dehydrogenase (NADPH) (HSDy), EC 1.1.1.3
   L-Homoserine + Nicotinamide adenine dinucleotide phosphate <=> L-Aspartate 4-semialdehyde + H+ + Nicotinamide adenine dinucleotide phosphate - reduced  (cytosol)
   Genes: WP_011677762.1

5. Dihydrodipicolinate synthase (DHDPS)
   L-Aspartate 4-semialdehyde + Pyruvate => 2,3-Dihydrodipicolinate + H+ + 2 H2O  (cytosol)
   Genes: dapA

6. Dihydrodipicolinate reductase (NADPH) (DHDPRy), EC 1.3.1.26
   2,3-Dihydrodipicolinate + H+ + Nicotinamide adenine dinucleotide phosphate - reduced => Nicotinamide adenine dinucleotide phosphate + 2,3,4,5-Tetrahydrodipicolinate  (cytosol)
   Genes: dapB

7. Tetrahydrodipicolinate succinylase (THDPS), EC 2.3.1.117
   H2O + Succinyl-CoA + 2,3,4,5-Tetrahydrodipicolinate => Coenzyme A + N-Succinyl-2-L-amino-6-oxoheptanedioate  (cytosol)

8. Succinyldiaminopimelate transaminase (SDPTA), EC 2.6.1.17
   2-Oxoglutarate + N-Succinyl-LL-2,6-diaminoheptanedioate <=> L-Glutamate + N-Succinyl-2-L-amino-6-oxoheptanedioate  (cytosol)

9. Homoserine kinase (HSK), EC 2.7.1.39
   ATP + L-Homoserine => ADP + H+ + O-Phospho-L-homoserine  (cytosol)

10. Threonine synthase (THRS), EC 4.2.3.1
   H2O + O-Phospho-L-homoserine => Phosphate + L-Threonine  (cytosol)
   Genes: WP_011677761.1

11. Succinyl-diaminopimelate desuccinylase (SDPDS), EC 3.5.1.18
   H2O + N-Succinyl-LL-2,6-diaminoheptanedioate => LL-2,6-Diaminoheptanedioate + Succinate  (cytosol)
   Genes: pepV or WP_011677598.1

12. Diaminopimelate epimerase (DAPE), EC 5.1.1.7
   LL-2,6-Diaminoheptanedioate <=> Meso-2,6-Diaminoheptanedioate  (cytosol)

13. Diaminopimelate decarboxylase (DAPDC), EC 4.1.1.20
   Meso-2,6-Diaminoheptanedioate + H+ => CO2 + L-Lysine  (cytosol)
   Genes: lysA

Genes: WP_011677550.1, J3U91_RS06845, J3U91_RS06590, J3U91_RS08110, lysA, dapB, dapA, WP_011677762.1, pepV, WP_011677598.1, WP_011677761.1